Glutathione biosynthesis in Ulvibacter litoralis

Class: Sulfur metabolism. Proteins placed by automatic annotation (unreviewed entries).

Sub-pathway: glutathione from L-cysteine and L-glutamate
Step 2 of 2: glutathione synthase (EC 6.3.2.3). Genes: gshB (SAMN05421855_102690, A0A1G7FPL2)
  gamma-L-glutamyl-L-cysteine + glycine + ATP = glutathione + ADP + phosphate + H(+) [RHEA:13557]
